Pathway: Monobactam biosynthesis - Mycolicibacterium goodii
KEGG pathway mgo00261
Organism: Mycolicibacterium goodii (Prokaryotes > Bacteria > Actinomycetota > Mycolicibacterium)
Derived from the reference map by orthology, which does not show that the pathway is active here.
Class: Metabolism > Biosynthesis of other secondary metabolites

Reactions
  L-4-Hydroxyphenylglycine + L-Arginine + L-Serine => Nocardicin G. 5 ATP + 3 L-4-Hydroxyphenylglycine + L-Arginine + L-Serine + H2O <=> 5 AMP + 5 Diphosphate + Nocardicin G + L-4-Hydroxyphenylglycyl-L-arginine (R10880). Catalysed by MbtH protein: AFA91_06965.
  L-Aspartate => 4-Phospho-L-aspartate. ATP + L-Aspartate <=> ADP + 4-Phospho-L-aspartate (R00480, EC 2.7.2.4). Catalysed by aspartate kinase: AFA91_03495.
  Sulfate => Adenylyl sulfate. ATP + Sulfate <=> Diphosphate + Adenylyl sulfate (R00529, EC 2.7.7.4). Catalysed by bifunctional enzyme CysN/CysC: AFA91_15585; sulfate adenylyltransferase subunit 2: AFA91_15580.
  Pyruvate + L-Aspartate 4-semialdehyde => (2S,4S)-4-Hydroxy-2,3,4,5-tetrahydrodipicolinate. L-Aspartate 4-semialdehyde + Pyruvate <=> (2S,4S)-4-Hydroxy-2,3,4,5-tetrahydrodipicolinate + H2O (R10147, EC 4.3.3.7). Catalysed by 4-hydroxy-tetrahydrodipicolinate synthase: AFA91_00875, AFA91_06100, AFA91_26055.
  (2S,4S)-4-Hydroxy-2,3,4,5-tetrahydrodipicolinate => 2,3,4,5-Tetrahydrodipicolinate. 2,3,4,5-Tetrahydrodipicolinate + NAD+ + H2O <=> (2S,4S)-4-Hydroxy-2,3,4,5-tetrahydrodipicolinate + NADH + H+ (R04198, EC 1.17.1.8). Catalysed by 4-hydroxy-tetrahydrodipicolinate reductase: AFA91_01745, AFA91_26205.
  (2S,4S)-4-Hydroxy-2,3,4,5-tetrahydrodipicolinate => 2,3,4,5-Tetrahydrodipicolinate. 2,3,4,5-Tetrahydrodipicolinate + NADP+ + H2O <=> (2S,4S)-4-Hydroxy-2,3,4,5-tetrahydrodipicolinate + NADPH + H+ (R04199, EC 1.17.1.8). Catalysed by 4-hydroxy-tetrahydrodipicolinate reductase: AFA91_01745, AFA91_26205.

Other genes on the map
  AFA91_03490: aspartate-semialdehyde dehydrogenase [K00133; EC 1.2.1.11]
